Organism: Brachypodium distachyon
Source: MapMan bin assignment (PLAZA 5.0)

Genes assigned to this bin (4):
- LOC100846583 (pyrophosphate--fructose 6-phosphate 1-phosphotransferase subunit beta 1)
- LOC100833293 (pyrophosphate--fructose 6-phosphate 1-phosphotransferase subunit alpha)
- LOC100833891 (pyrophosphate--fructose 6-phosphate 1-phosphotransferase subunit alpha)
- LOC100836623 (pyrophosphate--fructose 6-phosphate 1-phosphotransferase subunit alpha)

MapMan bin: Cellular respiration > glycolysis > cytosolic glycolysis > phosphofructokinase activities > pyrophosphate-dependent phosphofructokinase
Identifier: 2.1.1.1.2
Parent bin: Cellular respiration > glycolysis > cytosolic glycolysis > phosphofructokinase activities
